D-alanine biosynthesis in Dongibacter bovis

Class: Amino-acid biosynthesis. Proteins placed by automatic annotation (unreviewed entries).

Sub-pathway: D-alanine from L-alanine
Step 1 of 1: alanine racemase (EC 5.1.1.1). Genes: alr (HF878_04890, A0A848B8N4)
  L-alanine = D-alanine [RHEA:20249]
